Pathway: Teichoic acid biosynthesis - Aerococcus urinaeequi
KEGG pathway aui00552
Organism: Aerococcus urinaeequi (Prokaryotes > Bacteria > Bacilli > Aerococcus)
The steps and any description are KEGG's general ones. This genome's genes are matched to them by orthology.
Class: Metabolism > Glycan biosynthesis and metabolism

## Reactions
- di-trans,poly-cis-Undecaprenyl diphosphate => di-trans,poly-cis-Undecaprenyl phosphate. di-trans,poly-cis-Undecaprenyl diphosphate + H2O <=> di-trans,poly-cis-Undecaprenyl phosphate + Orthophosphate (R05627, EC 3.6.1.27). Catalysed by undecaprenyl-diphosphatase: APT62_04515.
- UDP-N-acetyl-alpha-D-glucosamine => UDP-2-acetamido-4-dehydro-2,6-dideoxyglucose. UDP-N-acetyl-alpha-D-glucosamine <=> UDP-2-acetamido-4-dehydro-2,6-dideoxyglucose + H2O (R10266, EC 4.2.1.135). Catalysed by UDP-N-acetylglucosamine 4,6-dehydratase: APT62_02375.
- UDP-D-glucose + 1,2-Diacyl-sn-glycerol => alpha-Glc-DAG. UDP-D-glucose + 1,2-Diacyl-sn-glycerol <=> UDP + alpha-Glc-DAG (R12902, EC 2.4.1.337). Catalysed by 1,2-diacylglycerol 3-alpha-glucosyltransferase: APT62_06805.

## Other genes on the map
- APT62_02320: transcriptional regulator [K01005; EC 2.7.8.-]
- APT62_02325: LytR family transcriptional regulator [K01005; EC 2.7.8.-]
